Tricarboxylic acid cycle in Commensalibacter papalotli (ex Servin-Garciduenas et al. 2014)

Class: Carbohydrate metabolism. Proteins placed by automatic annotation (unreviewed entries).

Sub-pathway: fumarate from succinate (eukaryal route)
Step 1 of 1: succinate dehydrogenase (EC 1.3.5.1). Genes: sdhA (COMX_07310, W7DU47), sdhB (COMX_07315, W7DYL8)
  a quinone + succinate = fumarate + a quinol [RHEA:40523]

Sub-pathway: (S)-malate from fumarate
Step 1 of 1: fumarate hydratase (EC 4.2.1.2). Genes: fumC (COMX_01250, W7E069)
  (S)-malate = fumarate + H2O [RHEA:12460]

Sub-pathway: oxaloacetate from (S)-malate (quinone route)
Step 1 of 1: malate dehydrogenase (quinone) (EC 1.1.5.4). Genes: mqo (COMX_02205, W7DWC6)
  (S)-malate + a quinone = a quinol + oxaloacetate [RHEA:46012]

Sub-pathway: isocitrate from oxaloacetate
Step 1 of 2: citrate synthase (unknown stereospecificity) (EC 2.3.3.16); citrate (Si)-synthase (EC 2.3.3.1). Genes: COMX_00275 (W7DZR1)
  oxaloacetate + acetyl-CoA + H2O = citrate + CoA + H(+) [RHEA:16845]
Step 2 of 2: aconitate hydratase (EC 4.2.1.3); 2-methylisocitrate dehydratase (EC 4.2.1.99). Genes: COMX_07595 (W7DSF0)
  citrate = D-threo-isocitrate [RHEA:10336]
  (2S,3R)-3-hydroxybutane-1,2,3-tricarboxylate = 2-methyl-cis-aconitate + H2O [RHEA:17941]

Not placed at a step:
Other members. Genes: COMX_07305 (W7DKA5)
